Organism: Coffea canephora
Source: MapMan bin assignment (PLAZA 5.0)

Genes assigned to this bin (1):
- Cc02_g22530

MapMan bin: RNA processing > organelle machinery > RNA modification > C-to-U RNA editing > PPR-type RNA editing factor activities > RNA editing factor (PDM2)
Identifier: 16.11.3.3.4.60
Parent bin: RNA processing > organelle machinery > RNA modification > C-to-U RNA editing > PPR-type RNA editing factor activities
